# Il1r2
Organism: Mus musculus (translated from human by orthology)
Evidence: text mining, prediction, high-throughput screens or automatic expansion of pathway diagrams; not curated as such by hand
Identifier: P27931
Protein name: Interleukin-1 receptor type 2

Text-mined or predicted regulation:
1. Gli2 (Transcription activator GLI2) induces transcription of Il1r2 [TFactS, DoRothEA confidence D; PMID 14691458]
2. Transcription factors without a cited paper, each regulates transcription of Il1r2: Batf [ARACNe-GTEx, ENCODE-distal, ReMap, DoRothEA confidence C]; Bcl11a, Ebf1, Irf4, Pax5, Spi1 [ENCODE-distal]; Cebpa [JASPAR, PAZAR, DoRothEA confidence C]; Ctcf, E2f1, E2f4, Egr1, Foxa1, Foxp1, Gata3, Hnf4a, Runx1, Sox2, Stat1, Tfap2c [PAZAR, DoRothEA confidence D]; Esr1 [ARACNe-GTEx, ENCODE-proximal, PAZAR, DoRothEA confidence D]; Hoxa9, Mybl2, Nfkb2, Rbpj [ReMap, DoRothEA confidence D]; Nfkb1 [ENCODE-distal, ReMap, DoRothEA confidence D]